MapMan bin: Phytohormone action > abscisic acid > perception and signalling > receptor activities
Species: Oropetium thomaeum
Database: MapMan bin assignment (PLAZA 5.0)
Identifier: 11.1.2.1
Parent bin: Phytohormone action > abscisic acid > perception and signalling
Child terms with annotated genes: Phytohormone action > abscisic acid > perception and signalling > receptor activities > cytoplasm-localized receptor complex (11); Phytohormone action > abscisic acid > perception and signalling > receptor activities > recruitment factor (CAR) (4); Phytohormone action > abscisic acid > perception and signalling > receptor activities > plasma membrane-localized receptor (GTG) (1)

Phytohormone action > abscisic acid > perception and signalling > receptor activities > cytoplasm-localized receptor complex (11):
Ot_Chr1_g18950, Ot_Chr1_g19062, Ot_Chr2_gn33460, Ot_Chr3_g18754, Ot_Chr3_g19567, Ot_Chr3_g25778, Ot_Chr4_g01040, Ot_Chr5_g03234, Ot_Chr5_g03305, Ot_Chr5_g04060, Ot_Chr5_gn36195

Phytohormone action > abscisic acid > perception and signalling > receptor activities > recruitment factor (CAR) (4):
Ot_Chr1_g09322, Ot_Chr6_gn37245, Ot_Chr7_g22384, Ot_Chr7_gn37882

Phytohormone action > abscisic acid > perception and signalling > receptor activities > plasma membrane-localized receptor (GTG) (1):
Ot_Chr6_g01590
